Protein homeostasis > ubiquitin-proteasome system > ubiquitin-fold protein deconjugation > ubiquitin deconjugation > UBP deubiquitinase activities > deubiquitinase (UBP23)
Calamus simplicifolius, MapMan bin assignment (PLAZA 5.0)

Identifier: 19.2.3.1.1.8
Parent bin: Protein homeostasis > ubiquitin-proteasome system > ubiquitin-fold protein deconjugation > ubiquitin deconjugation > UBP deubiquitinase activities

Genes assigned to this bin (1):
- CALSI_Maker00013688
